Pathway: Oxidative phosphorylation - Kibdelosporangium phytohabitans
KEGG pathway kphy00190
Organism: Kibdelosporangium phytohabitans (Prokaryotes > Bacteria > Actinomycetota > Kibdelosporangium)
Derived from the reference map by orthology, which does not show that the pathway is active here.
Class: Metabolism > Energy metabolism

Reactions
Ubiquinone + NADH + H+ => Ubiquinol + NAD+. Ubiquinone + NADH + H+ + 4 H+ <=> Ubiquinol + NAD+ + 4 H+ (R11945, EC 7.1.1.2). Catalysed by NADH-quinone oxidoreductase subunit A: AOZ06_33935, AOZ06_50275; NADH-quinone oxidoreductase subunit B: AOZ06_33930, AOZ06_50270; NADH-quinone oxidoreductase subunit C: AOZ06_33925.

Compounds on the reference map, across all species
H2O; ATP; NAD+; NADH; Oxygen; ADP; Orthophosphate; Diphosphate; Succinate; H+; Fumarate; Triphosphate

Modules complete in this genome
NADH:quinone oxidoreductase, prokaryotes (M00144)
Succinate dehydrogenase, prokaryotes (M00149)
Cytochrome bc1 complex respiratory unit (M00151)
Cytochrome c oxidase, prokaryotes (M00155)
F-type ATPase, prokaryotes and chloroplasts (M00157)
